Iron uptake and transport in root vascular system

Organism: Corchorus capsularis
Source: Plant Reactome R-CCP-9025727; GO: iron ion transport (GO:0006826)

Inferred computationally, by protein orthology, from the curated rice pathway; names of forms and residue numbers follow that pathway's proteins.

Parent pathway: Response to iron deficiency

Steps (the source gives no order; links and order are inferred where one step's product is used by another), forming a cycle whose starting point here is arbitrary:

Reaction 1: Fe(III)-DMA influx through YSL15 membrane transporter
Reaction: Fe(III)-DMA [extracellular region] -> Fe(III)-DMA [cytosol]
Where:
  Fe(III)-DMA = complex of 2'-deoxymugineic acid, Fe3+
Followed by: step 2

Reaction 2: Export of Fe(III)-DMA from xylem cell to extracellular space
Reaction: Fe(III)-DMA [cytosol] -> Fe(III)-DMA [extracellular region]
Followed by: step 1, step 3, step 4

Reaction 3: Fe(III)-DMA influx through YSL16 membrane transporter
Reaction: Fe(III)-DMA [extracellular region] -> Fe(III)-DMA [cytosol]
Enzyme or catalyst: Homologues of YSL15 [plasma membrane], iron chelate transmembrane transporter activity
Where:
  Homologues of YSL15 = any of CCACVL1_13358, CCACVL1_05609
Followed by: step 2

Reaction 4: Import of Fe(III)-DMA from extracellular space to phloem cell
Reaction: Fe(III)-DMA [extracellular region] -> Fe(III)-DMA [cytosol]
Followed by: step 2

Reaction 5: Export of Fe(II)-NA from xylem cell to extracellular space
Reaction: Fe(II)-NA [cytosol] -> Fe(II)-NA [extracellular region]
Where:
  Fe(II)-NA = complex of nicotianamine, Fe2+
  nicotianamine = (S,S,S)-nicotianamine
Followed by: step 6

Reaction 6: Import of Fe(II)-NA from extracelluar space to phloem cell
Reaction: Fe(II)-NA [extracellular region] -> Fe(II)-NA [cytosol]
Enzyme or catalyst: Homologues of YSL15 [plasma membrane], iron-nicotianamine transmembrane transporter activity
Followed by: step 5

Reaction 7: DMA efflux mediated by TOM1
Reaction: 2'-deoxymugineic acid [cytosol] -> 2'-deoxymugineic acid [extracellular region]
Enzyme or catalyst: CCACVL1_20486 [plasma membrane], transmembrane transporter activity

Reaction 8: Fe(II) influx through IRT1 membrane transporter
Reaction: Fe2+ [extracellular region] -> Fe2+ [cytosol]

Reaction 9: Fe(II) influx through IRT2 membrane transporter
Reaction: Fe2+ [extracellular region] -> Fe2+ [cytosol]
Enzyme or catalyst: CCACVL1_06404 [plasma membrane], zinc ion transmembrane transporter activity

Reaction 10: Fe(II) influx through NRAMP1 membrane transporter
Reaction: Fe2+ [extracellular region] -> Fe2+ [cytosol]
Enzyme or catalyst: CCACVL1_30458 [plasma membrane], iron ion transmembrane transporter activity

Reaction 11: Export of Fe(II) from xylem cell to extracellular space
Reaction: Fe2+ [cytosol] -> Fe2+ [extracellular region]

Reaction 12: Import of Fe(II) from extracellular space to phloem cell
Reaction: Fe2+ [extracellular region] -> Fe2+ [cytosol]
Enzyme or catalyst: CCACVL1_06404 [plasma membrane], zinc ion transmembrane transporter activity

Reaction 13: DMA efflux mediated by TOM2
Reaction: 2'-deoxymugineic acid [cytosol] -> 2'-deoxymugineic acid [extracellular region]
Enzyme or catalyst: CCACVL1_20486 [plasma membrane], transmembrane transporter activity

Members (5): CCACVL1_05609, CCACVL1_06404, CCACVL1_13358, CCACVL1_20486, CCACVL1_30458